# Cell wall organisation > cell wall proteins > hydroxyproline-rich glycoprotein activities > arabinogalactan-protein activities > Fasciclin-type arabinogalactan protein (FLA)

Organism: Triticum turgidum
Source: MapMan bin assignment (PLAZA 5.0)

Genes assigned to this bin (39):
TRITD1Bv1G213000 TRITD5Av1G215680 TRITD7Bv1G050710 TRITD7Av1G075130 TRITD5Av1G158770 TRITD3Bv1G142170 TRITD3Bv1G037620 TRITD2Av1G203090 TRITD5Bv1G212060 TRITD6Av1G180750 TRITD1Bv1G162230 TRITD2Av1G155320 TRITD3Av1G165580 TRITD2Av1G212650 TRITD4Bv1G183100 TRITD2Bv1G118960 TRITD2Av1G156040 TRITD2Bv1G166450 TRITD7Bv1G070370 TRITD5Bv1G102970 TRITD2Bv1G176250 TRITD1Av1G211300 TRITD5Av1G155020 TRITD5Av1G165620 TRITD7Av1G089830
TRITD1Bv1G055320 TRITD5Av1G124590 TRITD6Bv1G169560 TRITD2Av1G134220 TRITD3Av1G223860 TRITD5Av1G237000 TRITD5Bv1G147150 TRITD5Bv1G156340 TRITD2Bv1G166440 TRITD5Bv1G143870 TRITD2Bv1G132550 TRITD3Bv1G203060 TRITD3Av1G031380 TRITD2Bv1G197180

Identifier: 21.4.1.1.3
Parent bin: Cell wall organisation > cell wall proteins > hydroxyproline-rich glycoprotein activities > arabinogalactan-protein activities
